Transport, extracellular in Lactobacillus kullabergensis Biut2
Subsystem of EMBL GEMs Lactobacillus kullabergensis Biut2, a genome-scale metabolic model of Lactobacillus kullabergensis Biut2. It holds 34 reactions and 11 genes.
The model file names no subsystems; reactions are grouped by the subsystem or pathway that their identifiers have in BiGG, VMH, KEGG or MetaCyc, so a group may be only a fragment of its pathway.

reaction | equation | compartment | EC | gene rule | PMID
ACALDt: Acetaldehyde reversible transport | Acetaldehyde [extracellular space] <=> Acetaldehyde [cytosol] | several | - | none (spontaneous) | -
AKGMAL: Alpha ketoglutaratemalate transporter | 2-Oxoglutarate [cytosol] + L-Malate [extracellular space] <=> L-Malate [cytosol] + 2-Oxoglutarate [extracellular space] | several | - | WP_045928160.1 | -
ARAB_Dt: D arabinose reversible transport | D Arabinose [extracellular space] <=> D Arabinose [cytosol] | several | - | - | -
ARGt2r: L arganine reversible transport via proton symport | L-Arginine [extracellular space] + H+ [extracellular space] => L-Arginine [cytosol] + H+ [cytosol] | several | - | WP_045928239.1 | -
ARGt5r: ARGtiDF | L-Arginine [extracellular space] <=> L-Arginine [cytosol] | several | - | WP_045928794.1 | -
BZt: Benzoate transport (diffusion) | Benzoate [extracellular space] <=> Benzoate [cytosol] | several | - | none (spontaneous) | -
CHLt2: Choline transport via proton symport | Choline [extracellular space] + H+ [extracellular space] <=> Choline [cytosol] + H+ [cytosol] | several | - | - | -
CO2t: CO2 transporter via diffusion | CO2 [extracellular space] <=> CO2 [cytosol] | several | - | none (spontaneous) | -
DAPabc: M-diaminopimelic acid ABC transport | ATP [cytosol] + H2O [cytosol] + Meso-2,6-Diaminoheptanedioate [extracellular space] => Meso-2,6-Diaminoheptanedioate [cytosol] + ADP [cytosol] + H+ [cytosol] + Phosphate [cytosol] | several | - | - | -
D_LACt2: D lactate transport via proton symport | H+ [extracellular space] + D-Lactate [extracellular space] <=> H+ [cytosol] + D-Lactate [cytosol] | several | - | WP_045928954.1 | -
DRIBabc: Deoxyribose transport via ABC system | ATP [cytosol] + H2O [cytosol] + Deoxyribose [extracellular space] => ADP [cytosol] + H+ [cytosol] + Phosphate [cytosol] + Deoxyribose [cytosol] | several | - | - | -
ETHAt: Ethanolamine transport via diffusion  extracellular | Ethanolamine [extracellular space] <=> Ethanolamine [cytosol] | several | - | - | -
FORt: Formate transport via diffusion | Formate [extracellular space] <=> Formate [cytosol] | several | - | - | -
GLCt2: D-glucose transport in via proton symport | D-Glucose [extracellular space] + H+ [extracellular space] => D-Glucose [cytosol] + H+ [cytosol] | several | - | WP_045927930.1 | -
GLYALDt: Glyceraldehyde facilitated diffusion | D-Glyceraldehyde [extracellular space] <=> D-Glyceraldehyde [cytosol] | several | - | WP_045928162.1 | -
GLYCt: Glycerol transport via channel | Glycerol [cytosol] <=> Glycerol [extracellular space] | several | - | WP_045928162.1 | -
GLYt2r: Glycine reversible transport via proton symport | Glycine [extracellular space] + H+ [extracellular space] <=> Glycine [cytosol] + H+ [cytosol] | several | - | WP_045927574.1 | -
GUAt2r: Guanine reversible transport via proton symport | Guanine [extracellular space] + H+ [extracellular space] => Guanine [cytosol] + H+ [cytosol] | several | - | WP_045928856.1 | -
H2Ot: H2O transport via diffusion | H2O [extracellular space] <=> H2O [cytosol] | several | - | none (spontaneous) | -
HXANt2r: Hypoxanthine reversible transport via proton symport | H+ [extracellular space] + Hypoxanthine [extracellular space] => H+ [cytosol] + Hypoxanthine [cytosol] | several | - | WP_045928856.1 | -
Kt2r: Potassium reversible transport  via proton symport | H+ [extracellular space] + Potassium [extracellular space] => H+ [cytosol] + Potassium [cytosol] | several | - | WP_045928662.1 | -
LCTSt: Lactose transport via proton symport | H+ [extracellular space] + Lactose [extracellular space] <=> H+ [cytosol] + Lactose [cytosol] | several | - | - | -
L_LACt2r: L lactate reversible transport via proton symport | H+ [extracellular space] + L-Lactate [extracellular space] <=> H+ [cytosol] + L-Lactate [cytosol] | several | - | - | -
LYSt5r: LYStiDF | L-Lysine [extracellular space] <=> L-Lysine [cytosol] | several | - | WP_045928794.1 | -
NAt3_1: Sodium proton antiporter  HNA is 11 | Sodium [cytosol] + H+ [extracellular space] => H+ [cytosol] + Sodium [extracellular space] | several | - | WP_045928654.1 | -
NH4t: Ammonia reversible transport | Ammonium [extracellular space] <=> Ammonium [cytosol] | several | - | none (spontaneous) | -
NMNP: NMN permease | NMN [extracellular space] => NMN [cytosol] | several | - | - | -
O2t: O2 transport  diffusion | O2 [extracellular space] <=> O2 [cytosol] | several | - | none (spontaneous) | -
PNTOt4: Pantothenate sodium symporter | Sodium [extracellular space] + (R)-Pantothenate [extracellular space] <=> Sodium [cytosol] + (R)-Pantothenate [cytosol] | several | - | - | -
URAt: Uracil transport via facilated diffusion | Uracil [extracellular space] <=> Uracil [cytosol] | several | - | - | -
UREAt: Urea transport via facilitate diffusion | Urea [extracellular space] <=> Urea [cytosol] | several | - | WP_045928162.1 | -
XTSNt2: Xanthosine transport in via proton symport | H+ [extracellular space] + Xanthosine [extracellular space] <=> H+ [cytosol] + Xanthosine [cytosol] | several | - | - | -
ORNt: Ornithine transport via diffusion | Ornithine [extracellular space] <=> Ornithine [cytosol] | several | - | WP_045928794.1 | -
PTRCORNt7: Putrescine/ornithine antiporter | Ornithine [cytosol] + Putrescine [extracellular space] <=> Putrescine [cytosol] + Ornithine [extracellular space] | several | - | WP_045928485.1 | -

Genes: WP_045928160.1, WP_045928239.1, WP_045928794.1, WP_045928954.1, WP_045927930.1, WP_045928162.1, WP_045927574.1, WP_045928856.1, WP_045928662.1, WP_045928654.1, WP_045928485.1